Pathway: Terpenoid backbone biosynthesis - Bacillus paramobilis
KEGG pathway bpam00900
Organism: Bacillus paramobilis (Prokaryotes > Bacteria > Bacilli > Bacillus)
Derived from the reference map by orthology, which does not show that the pathway is active here.
Only part of this genome's gene assignments is listed here.
Class: Metabolism > Metabolism of terpenoids and polyketides

Terpenoids, also known as isoprenoids, are a large class of natural products consisting of isoprene (C5) units. There are two biosynthetic pathways, the mevalonate pathway and the non-mevalonate pathway or the MEP/DOXP pathway, for the terpenoid building blocks: isopentenyl diphosphate (IPP) and dimethylallyl diphosphate (DMAPP). The action of prenyltransferases then generates higher-order building blocks: geranyl diphosphate (GPP), farsenyl diphosphate (FPP), and geranylgeranyl diphosphate (GGPP), which are the precursors of monoterpenoids (C10), sesquiterpenoids (C15), and diterpenoids (C20), respectively. Condensation of these building blocks gives rise to the precursors of sterols (C30) and carotenoids (C40). The MEP/DOXP pathway is absent in higher animals and fungi, but in green plants the MEP/DOXP and mevalonate pathways co-exist in separate cellular compartments. The MEP/DOXP pathway, operating in the plastids, is responsible for the formation of essential oil monoterpenes and linalyl acetate, some sesquiterpenes, diterpenes, and carotenoids and phytol. The mevalonate pathway, operating in the cytosol, gives rise to triterpenes, sterols, and most sesquiterpenes.

C10-C20 isoprenoid biosynthesis, bacteria (module M00364, partly present):
1) Dimethylallyl diphosphate + Isopentenyl diphosphate => Geranyl diphosphate. Dimethylallyl diphosphate + Isopentenyl diphosphate <=> Diphosphate + Geranyl diphosphate (R01658, EC 2.5.1.1). Catalysed by geranylgeranyl diphosphate synthase, type II: ispA (AABL52_06560).
2) Geranyl diphosphate + Isopentenyl diphosphate => trans,trans-Farnesyl diphosphate. Geranyl diphosphate + Isopentenyl diphosphate <=> Diphosphate + trans,trans-Farnesyl diphosphate (R02003, EC 2.5.1.10). Catalysed by geranylgeranyl diphosphate synthase, type II: ispA.
3) trans,trans-Farnesyl diphosphate + Isopentenyl diphosphate => Geranylgeranyl diphosphate. trans,trans-Farnesyl diphosphate + Isopentenyl diphosphate <=> Diphosphate + Geranylgeranyl diphosphate (R02061, EC 2.5.1.29). Catalysed by geranylgeranyl diphosphate synthase, type II: ispA.

Further reactions:
1-Deoxy-D-xylulose 5-phosphate => 2-C-Methyl-D-erythritol 4-phosphate. 2-C-Methyl-D-erythritol 4-phosphate + NADP+ <=> 1-Deoxy-D-xylulose 5-phosphate + NADPH + H+ (R05688, EC 1.1.1.267). Catalysed by 1-deoxy-D-xylulose-5-phosphate reductoisomerase: dxr (AABL52_08395).
2-C-Methyl-D-erythritol 2,4-cyclodiphosphate => 1-Hydroxy-2-methyl-2-butenyl 4-diphosphate. 2-C-Methyl-D-erythritol 2,4-cyclodiphosphate + 2 Reduced ferredoxin <=> 1-Hydroxy-2-methyl-2-butenyl 4-diphosphate + H2O + 2 Oxidized ferredoxin (R08689, EC 1.17.7.1). Catalysed by (E)-4-hydroxy-3-methylbut-2-enyl-diphosphate synthase: ispG (AABL52_06045).
2-C-Methyl-D-erythritol 2,4-cyclodiphosphate => 1-Hydroxy-2-methyl-2-butenyl 4-diphosphate. 1-Hydroxy-2-methyl-2-butenyl 4-diphosphate + H2O + Oxidized flavodoxin <=> 2-C-Methyl-D-erythritol 2,4-cyclodiphosphate + Reduced flavodoxin (R10859, EC 1.17.7.3). Catalysed by (E)-4-hydroxy-3-methylbut-2-enyl-diphosphate synthase: ispG.
trans,trans-Farnesyl diphosphate => di-trans,poly-cis-Undecaprenyl diphosphate. trans,trans-Farnesyl diphosphate + 8 Isopentenyl diphosphate <=> di-trans,poly-cis-Undecaprenyl diphosphate + 8 Diphosphate (R06447, EC 2.5.1.31). Catalysed by undecaprenyl diphosphate synthase: uppS (AABL52_08385).

Modules complete in this genome:
C5 isoprenoid biosynthesis, non-mevalonate pathway (M00096)
